Pathway: O-Antigen nucleotide sugar biosynthesis - Kangiella geojedonensis
KEGG pathway kge00541
Organism: Kangiella geojedonensis (Prokaryotes > Bacteria > other Gammaproteobacteria > Kangiella)
Projected from a reference pathway through KEGG orthologs, so not all of it need apply to this organism.
Class: Metabolism > Glycan biosynthesis and metabolism

## UDP-QuiNAc biosynthesis, UDP-GlcNAc => UDP-QuiNAc (module M01009, complete in this genome)
1) UDP-N-acetyl-alpha-D-glucosamine => UDP-2-acetamido-4-dehydro-2,6-dideoxyglucose. UDP-N-acetyl-alpha-D-glucosamine <=> UDP-2-acetamido-4-dehydro-2,6-dideoxyglucose + H2O (R10266, EC 4.2.1.135). Catalysed by UDP-N-acetylglucosamine 4,6-dehydratase: TQ33_1384.
2) UDP-2-acetamido-4-dehydro-2,6-dideoxyglucose => UDP-2-acetamido-2,6-dideoxy-alpha-D-glucose. UDP-2-acetamido-4-dehydro-2,6-dideoxyglucose + NADPH + H+ <=> UDP-2-acetamido-2,6-dideoxy-alpha-D-glucose + NADP+ (R12556, EC 1.1.1.426). Catalysed by UDP-N-acetyl-alpha-D-quinovosamine dehydrogenase: TQ33_1389. Alternatively: UDP-2-acetamido-4-dehydro-2,6-dideoxyglucose + NADH + H+ <=> UDP-2-acetamido-2,6-dideoxy-alpha-D-glucose + NAD+ (R12760, EC 1.1.1.426). Catalysed by UDP-N-acetyl-alpha-D-quinovosamine dehydrogenase: TQ33_1389.

## CMP-Pse5Ac7Ac biosynthesis, UDP-GlcNAc => CMP-Pse5Ac7Ac (module M01007, partly present)
1) UDP-N-acetyl-alpha-D-glucosamine => UDP-2-acetamido-2,6-dideoxy-beta-L-arabino-hexos-4-ulose. UDP-N-acetyl-alpha-D-glucosamine <=> UDP-2-acetamido-2,6-dideoxy-beta-L-arabino-hexos-4-ulose + H2O (R09697, EC 4.2.1.115). Catalysed by UDP-N-acetylglucosamine 4,6-dehydratase: TQ33_1405.
2) UDP-2-acetamido-2,6-dideoxy-beta-L-arabino-hexos-4-ulose => UDP-4-amino-4,6-dideoxy-N-acetyl-beta-L-altrosamine. Reaction R09825. No gene is listed for this step.
3) UDP-4-amino-4,6-dideoxy-N-acetyl-beta-L-altrosamine => UDP-2,4-bis(acetamido)-2,4,6-trideoxy-beta-L-altropyranose. Reaction R09842. No gene is listed for this step.
4) UDP-2,4-bis(acetamido)-2,4,6-trideoxy-beta-L-altropyranose => 2,4-Bis(acetamido)-2,4,6-trideoxy-beta-L-altropyranose. UDP-2,4-bis(acetamido)-2,4,6-trideoxy-beta-L-altropyranose + H2O <=> 2,4-Bis(acetamido)-2,4,6-trideoxy-beta-L-altropyranose + UDP (R09834, EC 3.6.1.57). Catalysed by UDP-2,4-diacetamido-2,4,6-trideoxy-beta-L-altropyranose hydrolase: TQ33_1402.
5) 2,4-Bis(acetamido)-2,4,6-trideoxy-beta-L-altropyranose => Pseudaminic acid. Reaction R09841. No gene is listed for this step.
6) Pseudaminic acid => CMP-pseudaminic acid. Pseudaminic acid + CTP <=> CMP-pseudaminic acid + Diphosphate (R09843, EC 2.7.7.81). Catalysed by pseudaminic acid cytidylyltransferase: TQ33_1403.

## Further reactions
* UDP-glucose => UDP-glucuronate. UDP-glucose + H2O + 2 NAD+ <=> UDP-glucuronate + 2 NADH + 2 H+ (R00286, EC 1.1.1.22). Catalysed by UDPglucose 6-dehydrogenase: TQ33_1391, TQ33_1397.
* CDP-4-dehydro-6-deoxy-D-glucose => CDP-4-dehydro-3,6-dideoxy-D-glucose. CDP-4-dehydro-3,6-dideoxy-D-glucose + NAD+ + H2O <=> CDP-4-dehydro-6-deoxy-D-glucose + NADH + H+ (R03391, EC 1.17.1.1). Catalysed by CDP-4-dehydro-6-deoxyglucose reductase, E3: TQ33_2230.
* CDP-4-dehydro-6-deoxy-D-glucose => CDP-4-dehydro-3,6-dideoxy-D-glucose. CDP-4-dehydro-3,6-dideoxy-D-glucose + NADP+ + H2O <=> CDP-4-dehydro-6-deoxy-D-glucose + NADPH + H+ (R03392, EC 1.17.1.1). Catalysed by CDP-4-dehydro-6-deoxyglucose reductase, E3: TQ33_2230.
* D-Glucose 1-phosphate <=> UDP-glucose. UTP + D-Glucose 1-phosphate <=> Diphosphate + UDP-glucose (R00289, EC 2.7.7.9). Catalysed by UTP--glucose-1-phosphate uridylyltransferase: TQ33_1393.
* N-Acetyl-alpha-D-glucosamine 1-phosphate => UDP-N-acetyl-alpha-D-glucosamine. UTP + N-Acetyl-alpha-D-glucosamine 1-phosphate <=> Diphosphate + UDP-N-acetyl-alpha-D-glucosamine (R00416, EC 2.7.7.23). Catalysed by bifunctional UDP-N-acetylglucosamine pyrophosphorylase / glucosamine-1-phosphate N-acetyltransferase: TQ33_2260.

## Other genes on the map
* TQ33_1390: Phosphomannomutase [K01840; EC 5.4.2.8]

## Modules complete in this genome
* CMP-KDO biosynthesis, ribulose-5P => CMP-KDO (M00063)
* UDP-QuiNAc biosynthesis, UDP-GlcNAc => UDP-QuiNAc (M01009)
